Organism: Aspergillus calidoustus. Proteins placed by automatic annotation (unreviewed entries).

Member: acyl-CoA oxidase (EC 1.3.3.6). Genes: ASPCAL07804 (A0A0U5GQT7), ASPCAL07756 (A0A0U5GTH9)
  a 2,3-saturated acyl-CoA + O2 = a (2E)-enoyl-CoA + H2O2 [RHEA:38959]

Pathway: peroxisomal fatty acid beta-oxidation (lipid metabolism) in Aspergillus calidoustus.
